Malonyl-CoA biosynthesis in Gracilinema caldarium DSM 7334

Class: Lipid metabolism. Proteins placed by automatic annotation (unreviewed entries).

Sub-pathway: malonyl-CoA from acetyl-CoA
Step 1 of 1: acetyl-CoA carboxytransferase (EC 2.1.3.15). Genes: accD (Spica_2043, F8EZE7), accA (Spica_2044, F8EZE8)
  N(6)-carboxybiotinyl-L-lysyl-[protein] + acetyl-CoA = N(6)-biotinyl-L-lysyl-[protein] + malonyl-CoA [RHEA:54728]
